A KEGG organism pathway
Organism: Sarcophilus harrisii (Tasmanian devil) (Eukaryotes > Animals > Mammals > other Metatheria)
Projected from a reference pathway through KEGG orthologs, so not all of it need apply to this organism.

## Reaction sequence 1
Step 1: [Protein]-L-serine => (Xyl)1 (Ser)1. UDP-D-xylose + [Protein]-L-serine <=> UDP + G00154 (R05925, EC 2.4.2.26). Catalysed by protein xylosyltransferase: XYLT1 (100929128), XYLT2 (100934708).
Step 2: (Xyl)1 (Ser)1 => (Gal)1 (Xyl)1 (Ser)1. UDP-D-galactose + G00154 <=> UDP + G00155 (R05926, EC 2.4.1.133). Catalysed by xylosylprotein 4-beta-galactosyltransferase: B4GALT7 (100922950).
Step 3: (Gal)1 (Xyl)1 (Ser)1 => (Gal)2 (Xyl)1 (Ser)1. UDP-D-galactose + G00155 <=> UDP + G00156 (R05927, EC 2.4.1.134). Catalysed by galactosylxylosylprotein 3-beta-galactosyltransferase: B3GALT6 (116422871).
Step 4: (Gal)2 (Xyl)1 (Ser)1 => (Gal)2 (GlcA)1 (Xyl)1 (Ser)1. UDP-D-glucuronate + G00156 <=> UDP + G00157 (R05928, EC 2.4.1.135). Catalysed by galactosylgalactosylxylosylprotein 3-beta-glucuronosyltransferase 3: B3GAT3 (100935255).

## Reaction sequence 2
Step 1: (Gal)2 (GlcA)1 (Xyl)1 (Ser)1 => (Gal)2 (GlcA)1 (GlcNAc)1 (Xyl)1 (Ser)1. UDP-N-acetyl-D-glucosamine + G00157 <=> UDP + G00162 (R05930, EC 2.4.1.223). Catalysed by alpha-1,4-N-acetylglucosaminyltransferase EXTL2: EXTL2 (100914736); alpha-1,4-N-acetylglucosaminyltransferase EXTL3: EXTL3 (100919560).
Step 2: (Gal)2 (GlcA)1 (GlcNAc)1 (Xyl)1 (Ser)1 => (Gal)2 (GlcA)2 (GlcNAc)1 (Xyl)1 (Ser)1. UDP-D-glucuronate + G00162 <=> UDP + G00163 (R05935, EC 2.4.1.225). Catalysed by glucuronyl/N-acetylglucosaminyl transferase EXT1: EXT1 (100929895); glucuronyl/N-acetylglucosaminyl transferase EXT2: EXT2 (105750949).
Step 3: (Gal)2 (GlcA)2 (GlcNAc)1 (Xyl)1 (Ser)1 => (Gal)2 (GlcA)2 (GlcNAc)2 (Xyl)1 (Ser)1. UDP-N-acetyl-D-glucosamine + G00163 <=> UDP + G00164 (R05936, EC 2.4.1.224). Catalysed by alpha-1,4-N-acetylglucosaminyltransferase EXTL1: EXTL1 (100918977); alpha-1,4-N-acetylglucosaminyltransferase EXTL3: EXTL3.

## Further reactions
  G00164 + UDP-D-glucuronate <=> G00165 + UDP (R10138, EC 2.4.1.225). Catalysed by glucuronyl/N-acetylglucosaminyl transferase EXT1: EXT1; glucuronyl/N-acetylglucosaminyl transferase EXT2: EXT2.
  G00165 + UDP-N-acetyl-D-glucosamine <=> G13062 + UDP (R10139, EC 2.4.1.224). Catalysed by glucuronyl/N-acetylglucosaminyl transferase EXT1: EXT1; glucuronyl/N-acetylglucosaminyl transferase EXT2: EXT2.

## Other genes on the map
  NDST1 (100919030): bifunctional heparan sulfate N-deacetylase/N-sulfotransferase 1 isoform X1 [K02576; EC 3.5.1.-, 2.8.2.8]
  NDST2 (100918059): bifunctional heparan sulfate N-deacetylase/N-sulfotransferase 2 isoform X1 [K02577; EC 3.5.1.-, 2.8.2.8]
  NDST4 (105751013): bifunctional heparan sulfate N-deacetylase/N-sulfotransferase 4 isoform X1 [K02579; EC 3.5.1.-, 2.8.2.8]
  GLCE (100925822): D-glucuronyl C5-epimerase isoform X1 [K01793; EC 5.1.3.17]
  HS2ST1 (100930965): heparan sulfate 2-O-sulfotransferase 1 isoform X2 [K02513; EC 2.8.2.-]
  HS6ST1 (100935034): heparan-sulfate 6-O-sulfotransferase 1 [K02514; EC 2.8.2.-]
  HS6ST2 (100922854): heparan-sulfate 6-O-sulfotransferase 2 isoform X1 [K08102; EC 2.8.2.-]
  HS6ST3 (100916808): heparan-sulfate 6-O-sulfotransferase 3 [K08103; EC 2.8.2.-]
  HS3ST1 (100917710): heparan sulfate glucosamine 3-O-sulfotransferase 1 [K01024; EC 2.8.2.23]
  HS3ST2 (100914793): heparan sulfate glucosamine 3-O-sulfotransferase 2 [K07808; EC 2.8.2.29]
  HS3ST5 (100926311): heparan sulfate glucosamine 3-O-sulfotransferase 5 [K08104; EC 2.8.2.23]

The pathway described above: Glycosaminoglycan biosynthesis - heparan sulfate / heparin - Sarcophilus harrisii (Tasmanian devil)
KEGG pathway shr00534
Class: Metabolism > Glycan biosynthesis and metabolism

## Modules complete in this genome
  Glycosaminoglycan biosynthesis, linkage tetrasaccharide (M00057)
  Glycosaminoglycan biosynthesis, heparan sulfate backbone (M00059)
